Glycosaminoglycan degradation - Dreissena polymorpha (zebra mussel)
KEGG pathway dpol00531
Organism: Dreissena polymorpha (zebra mussel) (Eukaryotes > Animals > other Protostomes > Mollusks)
Genes are placed on KEGG's reference pathway by orthology. The organism may not use every step.
Class: Metabolism > Glycan biosynthesis and metabolism

Heparan sulfate degradation (module M00078, complete in this genome):
Step 1: Heparan sulfate <=> (GlcA)2 (GlcN)1 (GlcNAc)1 (LIdoA)1 (S)4. Heparan sulfate + H2O <=> Heparan sulfate + G13034 (R07811, EC 3.2.1.166). Catalysed by heparanase: 127841833.
Step 2: (GlcA)2 (GlcN)1 (GlcNAc)1 (LIdoA)1 (S)4 => (GlcA)2 (GlcN)1 (GlcNAc)1 (LIdoA)1 (S)3. G13034 + H2O <=> G13035 + Sulfate (R07812, EC 3.1.6.13). Catalysed by iduronate 2-sulfatase: 127842995, 127845876, 127835673, 127875992, 127877713, 127859789, 127859800, 127878101, 127860871, 127860873, 127860910, 127879459.
Step 3: (GlcA)2 (GlcN)1 (GlcNAc)1 (LIdoA)1 (S)3 => (GlcA)2 (GlcN)1 (GlcNAc)1 (S)3. G13035 + H2O <=> G13036 + L-Iduronic acid (R07813, EC 3.2.1.76). Catalysed by L-iduronidase: 127856864, 127858422.
Step 4: (GlcA)2 (GlcN)1 (GlcNAc)1 (S)3 => (GlcA)2 (GlcN)1 (GlcNAc)1 (S)2. G13036 + H2O <=> G13037 + Sulfate (R07814, EC 3.10.1.1). Catalysed by N-sulfoglucosamine sulfohydrolase: 127866874, 127871396, 127874098.
Step 5: (GlcA)2 (GlcN)1 (GlcNAc)1 (S)2 => (GlcA)2 (GlcNAc)2 (S)2. Acetyl-CoA + G13037 <=> CoA + G13038 (R07815, EC 2.3.1.78). Catalysed by heparan-alpha-glucosaminide N-acetyltransferase: 127868561, 127868922, 127855926, 127856117, 127856120.
Step 6: (GlcA)2 (GlcNAc)2 (S)2 => (GlcA)2 (GlcNAc)1 (S)2. G13038 + H2O <=> G13039 + N-Acetyl-D-glucosamine (R07816, EC 3.2.1.50). Catalysed by alpha-N-acetylglucosaminidase: 127868847, 127837779.
Step 7: (GlcA)2 (GlcNAc)1 (S)2 => (GlcA)2 (GlcNAc)1 (S)1. Reaction R07817. No gene is listed for this step.
Step 8: (GlcA)2 (GlcNAc)1 (S)1 => (GlcA)1 (GlcNAc)1 (S)1. G13040 + H2O <=> G09660 + D-Glucuronate (R07818, EC 3.2.1.31). Catalysed by beta-glucuronidase: 127833553.
Step 9: (GlcA)1 (GlcNAc)1 (S)1 => (GlcA)1 (GlcNAc)1. G09660 + H2O <=> G02632 + Sulfate (R07819, EC 3.1.6.14). Catalysed by N-acetylglucosamine-6-sulfatase: 127871205, 127833955.

Keratan sulfate degradation (module M00079, complete in this genome):
Step 1: Keratan sulfate => (Gal)2 (GlcNAc)2 (S)3. Reaction R07805. No gene is listed for this step.
Step 2: (Gal)2 (GlcNAc)2 (S)3 => (Gal)2 (GlcNAc)2 (S)2. G01945 + H2O <=> G01977 + Sulfate (R07806, EC 3.1.6.4). Catalysed by N-acetylgalactosamine-6-sulfatase: 127844465, 127846125.
Step 3: (Gal)2 (GlcNAc)2 (S)2 => (Gal)1 (GlcNAc)2 (S)2. G01977 + H2O <=> G13073 + D-Galactose (R07807, EC 3.2.1.23). Catalysed by beta-galactosidase: 127877168.
Step 4: (Gal)1 (GlcNAc)2 (S)2 => (Gal)1 (GlcNAc)2 (S)1. G13073 + H2O <=> G13074 + Sulfate (R07808, EC 3.1.6.14). Catalysed by N-acetylglucosamine-6-sulfatase: 127871205, 127833955.
Step 5: (Gal)1 (GlcNAc)2 (S)1 => (Gal)1 (GlcNAc)1 (S)1. G13074 + H2O <=> G01391 + N-Acetyl-D-glucosamine (R07809, EC 3.2.1.52). Catalysed by hexosaminidase: 127850376, 127869325, 127858698, 127877112.
Alternative to steps 4-5: (Gal)1 (GlcNAc)2 (S)2 => (Gal)1 (GlcNAc)1 (S)1. G13073 + H2O <=> G01391 + N-Acetyl-D-glucosamine 6-sulfate (R07810, EC 3.2.1.52). Catalysed by hexosaminidase: 127850376, 127869325, 127858698, 127877112.

Dermatan sulfate degradation (module M00076, complete in this genome):
Step 1: Dermatan sulfate => (GalNAc)2 (GlcA)1 (LIdoA)1 (S)3. Reaction R07820. No gene is listed for this step.
Step 2: (GalNAc)2 (GlcA)1 (LIdoA)1 (S)3 => (GalNAc)2 (GlcA)1 (LIdoA)1 (S)2. G13041 + H2O <=> G13042 + Sulfate (R07821, EC 3.1.6.13). Catalysed by iduronate 2-sulfatase: 127842995, 127845876, 127835673, 127875992, 127877713, 127859789, 127859800, 127878101, 127860871, 127860873, 127860910, 127879459.
Step 3: (GalNAc)2 (GlcA)1 (LIdoA)1 (S)2 => (GalNAc)2 (GlcA)1 (S)2. G13042 + H2O <=> G12336 + L-Iduronic acid (R07822, EC 3.2.1.76). Catalysed by L-iduronidase: 127856864, 127858422.
Step 4: (GalNAc)2 (GlcA)1 (S)2 => (GalNAc)2 (GlcA)1 (S)1. G12336 + H2O <=> G13043 + Sulfate (R07823, EC 3.1.6.12). Catalysed by arylsulfatase B: 127845333, 127867865, 127837351, 127856784, 127857304, 127876156, 127861587, 127861910, 127862272.
Step 5: (GalNAc)2 (GlcA)1 (S)1 => DWA-2. G13043 + H2O <=> DWA-2 + N-Acetylgalactosamine (R07824, EC 3.2.1.35). Catalysed by hyaluronoglucosaminidase: 127881527, 127831969.

Further reactions:
(GalNAc)2 (GlcA)1 (S)2 => DWA-2. G12336 + H2O <=> DWA-2 + N-Acetylgalactosamine 4-sulfate (R07825, EC 3.2.1.35). Catalysed by hyaluronoglucosaminidase: 127881527, 127831969.
Hyaluronic acid => (GlcA)2 (GlcNAc)2. Hyaluronic acid + H2O <=> Hyaluronic acid + G00526 (R10905, EC 3.2.1.35). Catalysed by hyaluronoglucosaminidase: 127881527, 127831969.
(GlcA)2 (GlcNAc)2 => (GlcA)1 (GlcNAc)2. G00526 + H2O <=> G00711 + D-Glucuronate (R10830, EC 3.2.1.31). Catalysed by beta-glucuronidase: 127833553.

Modules complete in this genome:
Dermatan sulfate degradation (M00076)
Chondroitin sulfate degradation (M00077)
Heparan sulfate degradation (M00078)
Keratan sulfate degradation (M00079)
